PpGpp biosynthesis in Halopseudomonas oceani

Class: Purine metabolism. Proteins placed by automatic annotation (unreviewed entries).

Sub-pathway: ppGpp from GDP
Step 1 of 1: guanosine-3',5'-bis(diphosphate) 3'-diphosphatase (EC 3.1.7.2). Genes: C1949_01005 (A0A2P4F014)
  guanosine 3',5'-bis(diphosphate) + H2O = GDP + diphosphate + H(+) [RHEA:14253]
